Organism: Galdieria sulphuraria
Source: MapMan bin assignment (Mercator4 X4, Ensembl Plants 39)

Genes assigned to this bin (1):
- Gasu_22270 (translation initiation factor eIF-3 subunit 8)

MapMan bin: Protein biosynthesis > translation initiation > pre-initiation complex (PIC) > eIF3 mRNA-to-PIC binding complex > eIF3c component
Identifier: 17.3.1.6.3
Parent bin: Protein biosynthesis > translation initiation > pre-initiation complex (PIC) > eIF3 mRNA-to-PIC binding complex
